Clusters of the STRING functional association network
Organism: Blastomyces silverae

3-hydroxyacyl-CoA dehydrogenase activity, and acetyl-CoA C-acetyltransferase activity: EMPG_10058 (3-hydroxybutyryl-CoA dehydrogenase); EMPG_15772 (Uncharacterized protein); EMPG_17735 (Enoyl-CoA hydratase); EMPG_09908 (Glutaryl-CoA dehydrogenase); EMPG_12041 (Uncharacterized protein)
Protein K63-linked ubiquitination, and HIRAN domain: EMPG_16940 (Uncharacterized protein); EMPG_16334 (Ubiquitin-conjugating enzyme E2); EMPG_17623 (DNA repair protein rad5); EMPG_15470 (DNA repair protein rad18); EMPG_12158 (Ubiquitin-conjugating enzyme E2 N)
Electron transfer flavoprotein domain, and Acyl-CoA dehydrogenase, conserved site: EMPG_15786 (Acyl-CoA dehydrogenase); EMPG_14083 (Electron transfer flavoprotein beta subunit); EMPG_13252 (Uncharacterized protein); EMPG_14048 (Acyl-CoA dehydrogenase); EMPG_11256 (Electron transfer flavoprotein alpha subunit)
Acyl-CoA oxidase, and Thiolase, conserved site: EMPG_17683 (Acetyl-CoA acyltransferase); EMPG_10826 (Acetyl-CoA acyltransferase); EMPG_15091 (Uncharacterized protein); EMPG_14111 (Uncharacterized protein); EMPG_14141 (Malonate-semialdehyde dehydrogenase (Acetylating)/methylmalonate-semia); EMPG_14999 (Acyl-coenzyme A oxidase); EMPG_12605 (Acyl-coenzyme A oxidase); EMPG_12606 (Acyl-coenzyme A oxidase); EMPG_12087 (Acetyl-CoA acyltransferase); EMPG_09673 (Acyl-coenzyme A oxidase)
Acyl-CoA oxidase, and Thiolase: EMPG_10826 (Acetyl-CoA acyltransferase); EMPG_12605 (Acyl-coenzyme A oxidase); EMPG_12606 (Acyl-coenzyme A oxidase); EMPG_12087 (Acetyl-CoA acyltransferase); EMPG_09673 (Acyl-coenzyme A oxidase)
Beta oxidation of butanoyl-CoA to acetyl-CoA, and Xenobiotic catabolic process: EMPG_09295 (Uncharacterized protein); EMPG_17060 (Transcriptional adapter 2-alpha); EMPG_13678 (Acyl-CoA dehydrogenase); EMPG_09719 (Uncharacterized protein); EMPG_12776 (Uncharacterized protein)
Ketone body metabolism: EMPG_17157 (Hydroxymethylglutaryl-CoA lyase); EMPG_15776 (Acetyl-CoA C-acetyltransferase); EMPG_17241 (Acetoacetate-CoA ligase); EMPG_15133 (Succinyl-CoA:3-ketoacid-coenzyme A transferase); EMPG_14598 (Acetoacetate-CoA ligase)
Mixed, incl. Protein import into peroxisome matrix, docking, and Beta-oxidation of pristanoyl-CoA: EMPG_10611 (Sterol carrier protein 2); EMPG_16887 (Uncharacterized protein); EMPG_16713 (Oxidoreductase); EMPG_16950 (Uncharacterized protein); EMPG_13815 (TPR_REGION domain-containing protein); EMPG_14161 (Enoyl-CoA hydratase); EMPG_13736 (Uncharacterized protein); EMPG_13818 (Peroxin-13_N domain-containing protein); EMPG_09641 (SCP2 domain-containing protein); EMPG_09752 (Pex14_N domain-containing protein); EMPG_14471 (SH3 domain-containing protein); EMPG_09462 (Enoyl-CoA hydratase); EMPG_11310 (AB hydrolase-1 domain-containing protein); EMPG_12886 (MaoC-like domain-containing protein)
Protein import into peroxisome matrix, docking, and Myristoyltransferase activity: EMPG_10611 (Sterol carrier protein 2); EMPG_13815 (TPR_REGION domain-containing protein); EMPG_09752 (Pex14_N domain-containing protein); EMPG_14471 (SH3 domain-containing protein); EMPG_11310 (AB hydrolase-1 domain-containing protein)
Intramolecular oxidoreductase activity, transposing C=C bonds, and MaoC like domain: EMPG_16887 (Uncharacterized protein); EMPG_14161 (Enoyl-CoA hydratase); EMPG_09641 (SCP2 domain-containing protein); EMPG_09462 (Enoyl-CoA hydratase); EMPG_12886 (MaoC-like domain-containing protein)
Mixed, incl. N-terminal half of MaoC dehydratase, and Homoserine/serine acetyltransferase MetX-like: EMPG_16551 (Homoserine O-acetyltransferase); EMPG_15029 (Zn(2)-C6 fungal-type domain-containing protein); EMPG_15028 (3-oxoacyl-[acyl-carrier protein] reductase); EMPG_09722 (3-oxoacyl-[acyl-carrier protein] reductase); EMPG_09418 (Uncharacterized protein)
Mixed, incl. Fatty acid binding, and Cis-stilbene-oxide hydrolase activity: EMPG_10964 (AB hydrolase-1 domain-containing protein); EMPG_16685 (Zn(2)-C6 fungal-type domain-containing protein); EMPG_09255 (Uncharacterized protein); EMPG_14430 (Uncharacterized protein); EMPG_12803 (Uncharacterized protein); EMPG_12690 (Uncharacterized protein); EMPG_11595 (Uncharacterized protein)
Negative regulation of cell septum assembly, and Adaptation of signaling pathway: EMPG_10878 (F-box domain-containing protein); EMPG_17757 (Membrane protein); EMPG_16192 (Uncharacterized protein); EMPG_15559 (Uncharacterized protein); EMPG_12293 (FHA domain-containing protein)
Mixed, incl. Aldehyde dehydrogenase, N-terminal, and Aminotransferase class-III: EMPG_09313 (Acetyl-coenzyme A synthetase); EMPG_10286 (DUF4396 domain-containing protein); EMPG_10091 (Zn(2)-C6 fungal-type domain-containing protein); EMPG_17849 (Diaminopropionate ammonia-lyase); EMPG_17209 (NAD_binding_2 domain-containing protein); EMPG_17812 (TdcF protein); EMPG_15765 (Pyr_redox_2 domain-containing protein); EMPG_16850 (3-hydroxyisobutyrate dehydrogenase); EMPG_14948 (NAD-dependent aldehyde dehydrogenase); EMPG_14590 (Aldehyde dehydrogenase (NAD+)); EMPG_14142 (Malonate-semialdehyde dehydrogenase (Acetylating)/methylmalonate-semia); EMPG_09942 (Uncharacterized protein); EMPG_15504 (3-hydroxyisobutyrate dehydrogenase); EMPG_13472 (Uncharacterized protein); EMPG_09645 (Uncharacterized protein); EMPG_12691 (Succinate-semialdehyde dehydrogenase); EMPG_12530 (Succinate-semialdehyde dehydrogenase); EMPG_13136 (Acetyl-CoA hydrolase); EMPG_12589 (4-aminobutyrate aminotransferase)
Mixed, incl. Aldehyde dehydrogenase, N-terminal, and Nucleoside bisphosphate catabolic process: EMPG_09313 (Acetyl-coenzyme A synthetase); EMPG_10286 (DUF4396 domain-containing protein); EMPG_16850 (3-hydroxyisobutyrate dehydrogenase); EMPG_14948 (NAD-dependent aldehyde dehydrogenase); EMPG_14590 (Aldehyde dehydrogenase (NAD+)); EMPG_14142 (Malonate-semialdehyde dehydrogenase (Acetylating)/methylmalonate-semia); EMPG_15504 (3-hydroxyisobutyrate dehydrogenase); EMPG_13472 (Uncharacterized protein); EMPG_09645 (Uncharacterized protein); EMPG_12691 (Succinate-semialdehyde dehydrogenase); EMPG_12530 (Succinate-semialdehyde dehydrogenase); EMPG_13136 (Acetyl-CoA hydrolase); EMPG_12589 (4-aminobutyrate aminotransferase)
Degradation of GABA, and Aminotransferase class-III: EMPG_10286 (DUF4396 domain-containing protein); EMPG_13472 (Uncharacterized protein); EMPG_12691 (Succinate-semialdehyde dehydrogenase); EMPG_12530 (Succinate-semialdehyde dehydrogenase); EMPG_12589 (4-aminobutyrate aminotransferase)
Valine catabolic process, and Acetate metabolic process: EMPG_09313 (Acetyl-coenzyme A synthetase); EMPG_16850 (3-hydroxyisobutyrate dehydrogenase); EMPG_14590 (Aldehyde dehydrogenase (NAD+)); EMPG_14142 (Malonate-semialdehyde dehydrogenase (Acetylating)/methylmalonate-semia); EMPG_15504 (3-hydroxyisobutyrate dehydrogenase); EMPG_13136 (Acetyl-CoA hydrolase)
Mixed, incl. TP53 regulates transcription of several additional cell death genes whose specific roles in p53-dependent apoptosis remain uncertain, and Fatty acid synthase activity: EMPG_11058 (ANK_REP_REGION domain-containing protein); EMPG_10892 (Uncharacterized protein); EMPG_10920 (Uncharacterized protein); EMPG_10427 (Carrier domain-containing protein); EMPG_10462 (Uncharacterized protein); EMPG_10689 (Lysosomal acid lipase/cholesteryl ester hydrolase); EMPG_10650 (Long-chain acyl-CoA synthetase); EMPG_09291 (Abhydro_lipase domain-containing protein); EMPG_09270 (AB hydrolase-1 domain-containing protein); EMPG_17712 (3-oxoacyl-[acyl-carrier protein] reductase); EMPG_17586 (Oxidoreductase); EMPG_17580 (2-deoxy-D-gluconate 3-dehydrogenase); EMPG_17330 (Uncharacterized protein); EMPG_17367 (PKS_ER domain-containing protein); EMPG_10016 (Zn(2)-C6 fungal-type domain-containing protein); EMPG_16759 (Uncharacterized protein); EMPG_10919 (DUF2183 domain-containing protein); EMPG_16669 (PKS_ER domain-containing protein); EMPG_16990 (Allantoicase); EMPG_16740 (Long-chain acyl-CoA synthetase); EMPG_16152 (Fatty acid synthase subunit beta); EMPG_16220 (Uncharacterized protein); EMPG_16048 (Zn(2)-C6 fungal-type domain-containing protein); EMPG_15969 (Long-chain acyl-CoA synthetase); EMPG_10239 (Uncharacterized protein); EMPG_10104 (Uncharacterized protein); EMPG_15454 (Oxidoreductase); EMPG_15575 (Uncharacterized protein); EMPG_15386 (XPG_I_2 domain-containing protein); EMPG_15335 (Uncharacterized protein); EMPG_14966 (Uncharacterized protein); EMPG_14673 (2-deoxy-D-gluconate 3-dehydrogenase); EMPG_14822 (Acyl carrier protein); EMPG_14713 (Uncharacterized protein); EMPG_14749 (Uncharacterized protein); EMPG_13848 (PKS_ER domain-containing protein); EMPG_13661 (NADPH2:quinone reductase); EMPG_13666 (Uncharacterized protein); EMPG_13648 (Uncharacterized protein); EMPG_15478 (Uncharacterized protein); EMPG_13714 (Uncharacterized protein); EMPG_09650 (PKS_ER domain-containing protein); EMPG_13462 (Protein PBN1); EMPG_13435 (Uncharacterized protein); EMPG_12839 (3-oxoacyl-[acyl-carrier-protein] synthase); EMPG_12647 (Uncharacterized protein); EMPG_12336 ([acyl-carrier-protein] S-malonyltransferase); EMPG_13894 (Uncharacterized protein); EMPG_09807 (ACPS domain-containing protein); EMPG_11853 (Uncharacterized protein); EMPG_11600 (Uncharacterized protein); EMPG_09398 (Uncharacterized protein); EMPG_11666 (Fatty acid synthase subunit alpha); EMPG_11567 (PKS_ER domain-containing protein); EMPG_11353 (Palmitoyl-protein thioesterase); EMPG_11675 (Acyl-CoA thioester hydrolase)
Mixed, incl. TP53 regulates transcription of several additional cell death genes whose specific roles in p53-dependent apoptosis remain uncertain, and Vitamin B5 (pantothenate) metabolism: EMPG_10892 (Uncharacterized protein); EMPG_10920 (Uncharacterized protein); EMPG_10427 (Carrier domain-containing protein); EMPG_10462 (Uncharacterized protein); EMPG_10689 (Lysosomal acid lipase/cholesteryl ester hydrolase); EMPG_09291 (Abhydro_lipase domain-containing protein); EMPG_09270 (AB hydrolase-1 domain-containing protein); EMPG_17712 (3-oxoacyl-[acyl-carrier protein] reductase); EMPG_17586 (Oxidoreductase); EMPG_17580 (2-deoxy-D-gluconate 3-dehydrogenase); EMPG_17330 (Uncharacterized protein); EMPG_17367 (PKS_ER domain-containing protein); EMPG_10016 (Zn(2)-C6 fungal-type domain-containing protein); EMPG_16759 (Uncharacterized protein); EMPG_10919 (DUF2183 domain-containing protein); EMPG_16669 (PKS_ER domain-containing protein); EMPG_16990 (Allantoicase); EMPG_16220 (Uncharacterized protein); EMPG_16048 (Zn(2)-C6 fungal-type domain-containing protein); EMPG_10104 (Uncharacterized protein); EMPG_15454 (Oxidoreductase); EMPG_15575 (Uncharacterized protein); EMPG_15386 (XPG_I_2 domain-containing protein); EMPG_15335 (Uncharacterized protein); EMPG_14966 (Uncharacterized protein); EMPG_14673 (2-deoxy-D-gluconate 3-dehydrogenase); EMPG_14822 (Acyl carrier protein); EMPG_14749 (Uncharacterized protein); EMPG_13848 (PKS_ER domain-containing protein); EMPG_13661 (NADPH2:quinone reductase); EMPG_13666 (Uncharacterized protein); EMPG_13648 (Uncharacterized protein); EMPG_15478 (Uncharacterized protein); EMPG_13714 (Uncharacterized protein); EMPG_09650 (PKS_ER domain-containing protein); EMPG_13462 (Protein PBN1); EMPG_13435 (Uncharacterized protein); EMPG_12839 (3-oxoacyl-[acyl-carrier-protein] synthase); EMPG_12647 (Uncharacterized protein); EMPG_12336 ([acyl-carrier-protein] S-malonyltransferase); EMPG_13894 (Uncharacterized protein); EMPG_09807 (ACPS domain-containing protein); EMPG_11853 (Uncharacterized protein); EMPG_09398 (Uncharacterized protein); EMPG_11567 (PKS_ER domain-containing protein); EMPG_11675 (Acyl-CoA thioester hydrolase)
Mixed, incl. TP53 regulates transcription of several additional cell death genes whose specific roles in p53-dependent apoptosis remain uncertain, and Vitamin B5 (pantothenate) metabolism: EMPG_10920 (Uncharacterized protein); EMPG_10427 (Carrier domain-containing protein); EMPG_10462 (Uncharacterized protein); EMPG_10689 (Lysosomal acid lipase/cholesteryl ester hydrolase); EMPG_09291 (Abhydro_lipase domain-containing protein); EMPG_09270 (AB hydrolase-1 domain-containing protein); EMPG_17712 (3-oxoacyl-[acyl-carrier protein] reductase); EMPG_17586 (Oxidoreductase); EMPG_17580 (2-deoxy-D-gluconate 3-dehydrogenase); EMPG_17330 (Uncharacterized protein); EMPG_17367 (PKS_ER domain-containing protein); EMPG_10016 (Zn(2)-C6 fungal-type domain-containing protein); EMPG_16759 (Uncharacterized protein); EMPG_10919 (DUF2183 domain-containing protein); EMPG_16669 (PKS_ER domain-containing protein); EMPG_16990 (Allantoicase); EMPG_16220 (Uncharacterized protein); EMPG_16048 (Zn(2)-C6 fungal-type domain-containing protein); EMPG_10104 (Uncharacterized protein); EMPG_15454 (Oxidoreductase); EMPG_15575 (Uncharacterized protein); EMPG_15386 (XPG_I_2 domain-containing protein); EMPG_15335 (Uncharacterized protein); EMPG_14673 (2-deoxy-D-gluconate 3-dehydrogenase); EMPG_14822 (Acyl carrier protein); EMPG_14749 (Uncharacterized protein); EMPG_13848 (PKS_ER domain-containing protein); EMPG_13661 (NADPH2:quinone reductase); EMPG_15478 (Uncharacterized protein); EMPG_13714 (Uncharacterized protein); EMPG_09650 (PKS_ER domain-containing protein); EMPG_13462 (Protein PBN1); EMPG_13435 (Uncharacterized protein); EMPG_12839 (3-oxoacyl-[acyl-carrier-protein] synthase); EMPG_12647 (Uncharacterized protein); EMPG_12336 ([acyl-carrier-protein] S-malonyltransferase); EMPG_13894 (Uncharacterized protein); EMPG_09807 (ACPS domain-containing protein); EMPG_11853 (Uncharacterized protein); EMPG_11567 (PKS_ER domain-containing protein); EMPG_11675 (Acyl-CoA thioester hydrolase)
Mixed, incl. Vitamin B5 (pantothenate) metabolism, and TP53 regulates transcription of several additional cell death genes whose specific roles in p53-dependent apoptosis remain uncertain: EMPG_10427 (Carrier domain-containing protein); EMPG_10462 (Uncharacterized protein); EMPG_09291 (Abhydro_lipase domain-containing protein); EMPG_17712 (3-oxoacyl-[acyl-carrier protein] reductase); EMPG_17586 (Oxidoreductase); EMPG_17580 (2-deoxy-D-gluconate 3-dehydrogenase); EMPG_17330 (Uncharacterized protein); EMPG_10016 (Zn(2)-C6 fungal-type domain-containing protein); EMPG_16669 (PKS_ER domain-containing protein); EMPG_16220 (Uncharacterized protein); EMPG_10104 (Uncharacterized protein); EMPG_15454 (Oxidoreductase); EMPG_15575 (Uncharacterized protein); EMPG_15386 (XPG_I_2 domain-containing protein); EMPG_15335 (Uncharacterized protein); EMPG_14673 (2-deoxy-D-gluconate 3-dehydrogenase); EMPG_14822 (Acyl carrier protein); EMPG_14749 (Uncharacterized protein); EMPG_13848 (PKS_ER domain-containing protein); EMPG_13661 (NADPH2:quinone reductase); EMPG_15478 (Uncharacterized protein); EMPG_13714 (Uncharacterized protein); EMPG_09650 (PKS_ER domain-containing protein); EMPG_13435 (Uncharacterized protein); EMPG_12839 (3-oxoacyl-[acyl-carrier-protein] synthase); EMPG_12647 (Uncharacterized protein); EMPG_12336 ([acyl-carrier-protein] S-malonyltransferase); EMPG_13894 (Uncharacterized protein); EMPG_09807 (ACPS domain-containing protein); EMPG_11853 (Uncharacterized protein); EMPG_11567 (PKS_ER domain-containing protein); EMPG_11675 (Acyl-CoA thioester hydrolase)
Mixed, incl. Vitamin B5 (pantothenate) metabolism, and Wax biosynthesis: EMPG_10427 (Carrier domain-containing protein); EMPG_10462 (Uncharacterized protein); EMPG_17712 (3-oxoacyl-[acyl-carrier protein] reductase); EMPG_17580 (2-deoxy-D-gluconate 3-dehydrogenase); EMPG_17330 (Uncharacterized protein); EMPG_10016 (Zn(2)-C6 fungal-type domain-containing protein); EMPG_16220 (Uncharacterized protein); EMPG_10104 (Uncharacterized protein); EMPG_15454 (Oxidoreductase); EMPG_15575 (Uncharacterized protein); EMPG_15386 (XPG_I_2 domain-containing protein); EMPG_15335 (Uncharacterized protein); EMPG_14673 (2-deoxy-D-gluconate 3-dehydrogenase); EMPG_14822 (Acyl carrier protein); EMPG_14749 (Uncharacterized protein); EMPG_13848 (PKS_ER domain-containing protein); EMPG_13661 (NADPH2:quinone reductase); EMPG_15478 (Uncharacterized protein); EMPG_09650 (PKS_ER domain-containing protein); EMPG_13435 (Uncharacterized protein); EMPG_12839 (3-oxoacyl-[acyl-carrier-protein] synthase); EMPG_12647 (Uncharacterized protein); EMPG_12336 ([acyl-carrier-protein] S-malonyltransferase); EMPG_13894 (Uncharacterized protein); EMPG_09807 (ACPS domain-containing protein); EMPG_11853 (Uncharacterized protein); EMPG_11675 (Acyl-CoA thioester hydrolase)
Mixed, incl. Fatty acid synthase activity, and Phosphopantetheine attachment site: EMPG_10427 (Carrier domain-containing protein); EMPG_17712 (3-oxoacyl-[acyl-carrier protein] reductase); EMPG_17580 (2-deoxy-D-gluconate 3-dehydrogenase); EMPG_10016 (Zn(2)-C6 fungal-type domain-containing protein); EMPG_16220 (Uncharacterized protein); EMPG_10104 (Uncharacterized protein); EMPG_15454 (Oxidoreductase); EMPG_15575 (Uncharacterized protein); EMPG_15386 (XPG_I_2 domain-containing protein); EMPG_15335 (Uncharacterized protein); EMPG_14673 (2-deoxy-D-gluconate 3-dehydrogenase); EMPG_14822 (Acyl carrier protein); EMPG_14749 (Uncharacterized protein); EMPG_13435 (Uncharacterized protein); EMPG_12839 (3-oxoacyl-[acyl-carrier-protein] synthase); EMPG_12336 ([acyl-carrier-protein] S-malonyltransferase); EMPG_09807 (ACPS domain-containing protein); EMPG_11675 (Acyl-CoA thioester hydrolase)
Fatty acid synthase activity, and Phosphopantetheine attachment site: EMPG_10427 (Carrier domain-containing protein); EMPG_17580 (2-deoxy-D-gluconate 3-dehydrogenase); EMPG_16220 (Uncharacterized protein); EMPG_15575 (Uncharacterized protein); EMPG_15335 (Uncharacterized protein); EMPG_14673 (2-deoxy-D-gluconate 3-dehydrogenase); EMPG_14822 (Acyl carrier protein); EMPG_14749 (Uncharacterized protein); EMPG_13435 (Uncharacterized protein); EMPG_12839 (3-oxoacyl-[acyl-carrier-protein] synthase); EMPG_12336 ([acyl-carrier-protein] S-malonyltransferase); EMPG_09807 (ACPS domain-containing protein); EMPG_11675 (Acyl-CoA thioester hydrolase)
Mixed, incl. Acyl transferase domain, and Lipoate metabolic process: EMPG_14822 (Acyl carrier protein); EMPG_12839 (3-oxoacyl-[acyl-carrier-protein] synthase); EMPG_12336 ([acyl-carrier-protein] S-malonyltransferase); EMPG_09807 (ACPS domain-containing protein); EMPG_11675 (Acyl-CoA thioester hydrolase)
Polyketide synthase, enoylreductase domain, and Glucan exo-1,3-beta-glucosidase activity: EMPG_13848 (PKS_ER domain-containing protein); EMPG_13661 (NADPH2:quinone reductase); EMPG_15478 (Uncharacterized protein); EMPG_09650 (PKS_ER domain-containing protein); EMPG_12647 (Uncharacterized protein)
Mixed, incl. Dilute domain, and Partial AB-hydrolase lipase domain: EMPG_10920 (Uncharacterized protein); EMPG_10689 (Lysosomal acid lipase/cholesteryl ester hydrolase); EMPG_16759 (Uncharacterized protein); EMPG_10919 (DUF2183 domain-containing protein); EMPG_16990 (Allantoicase)
Neddylation, and Protein deneddylation: EMPG_10477 (Uncharacterized protein); EMPG_10717 (Ubiquitin-activating enzyme E1 C); EMPG_10765 (Uncharacterized protein); EMPG_10257 (Uncharacterized protein); EMPG_10501 (Ubiquitin-like protein 1); EMPG_17615 (CULLIN_2 domain-containing protein); EMPG_17178 (F-box domain-containing protein); EMPG_16870 (F-box and WD-40 domain-containing protein CDC4); EMPG_10021 (PCI domain-containing protein); EMPG_16775 (Uncharacterized protein); EMPG_16628 (WD_REPEATS_REGION domain-containing protein); EMPG_16555 (Defective in cullin neddylation protein); EMPG_16851 (DNA damage-binding protein 1); EMPG_16490 (NEDD8-activating enzyme E1 regulatory subunit); EMPG_10280 (Uncharacterized protein); EMPG_10177 (WD_REPEATS_REGION domain-containing protein); EMPG_16244 (Cullin 1); EMPG_10069 (PCI domain-containing protein); EMPG_17875 (CSN8_PSD8_EIF3K domain-containing protein); EMPG_15844 (PCI domain-containing protein); EMPG_15590 (TIP120 domain-containing protein); EMPG_14813 (Uncharacterized protein); EMPG_14473 (Uncharacterized protein); EMPG_16629 (Ubiquitin-conjugating enzyme E2 M); EMPG_09929 (Uncharacterized protein); EMPG_14366 (DNA damage-binding protein CMR1); EMPG_14051 (F-box and WD-40 domain-containing protein CDC4); EMPG_13900 (E3 ubiquitin ligase complex SCF subunit sconC); EMPG_09683 (SCF E3 ubiquitin ligase complex F-box protein grrA); EMPG_13144 (PCI domain-containing protein); EMPG_15267 (F-box domain-containing protein); EMPG_14563 (E3 ubiquitin-protein ligase RBX1); EMPG_12680 (Polyubiquitin); EMPG_14079 (MPN domain-containing protein); EMPG_12191 (Cullin 3); EMPG_12155 (Uncharacterized protein); EMPG_12033 (Uncharacterized protein); EMPG_11953 (COP9 signalosome complex subunit 2); EMPG_11671 (COP9 signalosome complex subunit 5); EMPG_11295 (WD_REPEATS_REGION domain-containing protein)
Mixed, incl. Keratinization, and Tuberculosis: EMPG_10892 (Uncharacterized protein); EMPG_14966 (Uncharacterized protein); EMPG_13666 (Uncharacterized protein); EMPG_13648 (Uncharacterized protein); EMPG_09398 (Uncharacterized protein)
Long-chain fatty acid metabolic process: EMPG_10650 (Long-chain acyl-CoA synthetase); EMPG_16740 (Long-chain acyl-CoA synthetase); EMPG_16152 (Fatty acid synthase subunit beta); EMPG_15969 (Long-chain acyl-CoA synthetase); EMPG_11666 (Fatty acid synthase subunit alpha); EMPG_11353 (Palmitoyl-protein thioesterase)
Mixed, incl. Siderophore biosynthesis protein domain, and Biosynthesis of maresins: EMPG_14537 (Uncharacterized protein); EMPG_12885 (Uncharacterized protein); EMPG_13060 (Uncharacterized protein); EMPG_12883 (AlcB domain-containing protein); EMPG_14250 (AB hydrolase-1 domain-containing protein)
SCF ubiquitin ligase complex, and Protein neddylation: EMPG_10477 (Uncharacterized protein); EMPG_10717 (Ubiquitin-activating enzyme E1 C); EMPG_10257 (Uncharacterized protein); EMPG_10501 (Ubiquitin-like protein 1); EMPG_16870 (F-box and WD-40 domain-containing protein CDC4); EMPG_16775 (Uncharacterized protein); EMPG_16555 (Defective in cullin neddylation protein); EMPG_16490 (NEDD8-activating enzyme E1 regulatory subunit); EMPG_16244 (Cullin 1); EMPG_15590 (TIP120 domain-containing protein); EMPG_14813 (Uncharacterized protein); EMPG_16629 (Ubiquitin-conjugating enzyme E2 M); EMPG_09929 (Uncharacterized protein); EMPG_14051 (F-box and WD-40 domain-containing protein CDC4); EMPG_13900 (E3 ubiquitin ligase complex SCF subunit sconC); EMPG_09683 (SCF E3 ubiquitin ligase complex F-box protein grrA); EMPG_15267 (F-box domain-containing protein); EMPG_14563 (E3 ubiquitin-protein ligase RBX1); EMPG_12680 (Polyubiquitin); EMPG_12191 (Cullin 3)
Mixed, incl. Fructose metabolism, and Alcohol dehydrogenase (NAD+) activity: EMPG_17542 (PKS_ER domain-containing protein); EMPG_17221 (PfkB domain-containing protein); EMPG_17399 (L-iditol 2-dehydrogenase); EMPG_10887 (Alcohol dehydrogenase); EMPG_16617 (Uncharacterized protein); EMPG_16577 (ADH_N domain-containing protein); EMPG_16836 (Uncharacterized protein); EMPG_16704 (SGL domain-containing protein); EMPG_16659 (PKS_ER domain-containing protein); EMPG_16635 (Aldehyde dehydrogenase (NAD+)); EMPG_10316 (S-(hydroxymethyl)glutathione dehydrogenase); EMPG_15632 (Uncharacterized protein); EMPG_15631 (Uncharacterized protein); EMPG_15179 (Pyruvate decarboxylase); EMPG_15027 (Uncharacterized protein); EMPG_16956 (S-formylglutathione hydrolase); EMPG_10003 (Hydroxyacid-oxoacid transhydrogenase); EMPG_15177 (Amidohydro-rel domain-containing protein); EMPG_14490 (Oxidoreductase); EMPG_14568 (Alcohol dehydrogenase); EMPG_14060 (Uncharacterized protein); EMPG_14029 (Uncharacterized protein); EMPG_16030 (Uncharacterized protein); EMPG_15840 (Cysteine sulfinate desulfinase); EMPG_13681 (Alcohol dehydrogenase (NADP+)); EMPG_13434 (Alcohol dehydrogenase); EMPG_15009 (PKS_ER domain-containing protein); EMPG_09633 (Oxidoreductase); EMPG_14413 (GFA domain-containing protein); EMPG_12280 (NAD(P)H-dependent D-xylose reductase xyl1); EMPG_12143 (ADH_zinc_N domain-containing protein); EMPG_12136 (L-iditol 2-dehydrogenase); EMPG_11895 (Uncharacterized protein); EMPG_12210 (Pyruvate decarboxylase); EMPG_09402 (Uncharacterized protein)
Glycolysis / Gluconeogenesis, and Midbody: EMPG_17542 (PKS_ER domain-containing protein); EMPG_10887 (Alcohol dehydrogenase); EMPG_16577 (ADH_N domain-containing protein); EMPG_16836 (Uncharacterized protein); EMPG_16659 (PKS_ER domain-containing protein); EMPG_16635 (Aldehyde dehydrogenase (NAD+)); EMPG_10316 (S-(hydroxymethyl)glutathione dehydrogenase); EMPG_15632 (Uncharacterized protein); EMPG_15179 (Pyruvate decarboxylase); EMPG_16956 (S-formylglutathione hydrolase); EMPG_10003 (Hydroxyacid-oxoacid transhydrogenase); EMPG_14060 (Uncharacterized protein); EMPG_16030 (Uncharacterized protein); EMPG_15840 (Cysteine sulfinate desulfinase); EMPG_13681 (Alcohol dehydrogenase (NADP+)); EMPG_13434 (Alcohol dehydrogenase); EMPG_15009 (PKS_ER domain-containing protein); EMPG_14413 (GFA domain-containing protein); EMPG_12143 (ADH_zinc_N domain-containing protein); EMPG_11895 (Uncharacterized protein); EMPG_12210 (Pyruvate decarboxylase); EMPG_09402 (Uncharacterized protein)
